Ubiquinone and other terpenoid-quinone biosynthesis in 'Nostoc azollae' 0708
Subsystem of KBase model GCF_000196515.1, a genome-scale metabolic model of 'Nostoc azollae' 0708. It holds 16 reactions and 13 genes.
The model file names no subsystems; reactions are grouped by the subsystem or pathway that their identifiers have in BiGG, VMH, KEGG or MetaCyc, so a group may be only a fragment of its pathway.

1. solanesyl-diphosphate:4-hydroxybenzoate nonaprenyltransferase (rxn05034_c0), EC 2.5.1.39
   4-Hydroxybenzoate + Solanesyl diphosphate <-> PPi + H+ + Nonaprenyl-4-hydroxybenzoate  (cytosol)
   Genes: AAZO_RS19660

2. L-Tyrosine:2-oxoglutarate aminotransferase (rxn00527_c0), EC 2.6.1.1, 2.6.1.5, 2.6.1.57
   2-Oxoglutarate + L-Tyrosine <-> L-Glutamate + p-hydroxyphenylpyruvate  (cytosol)
   Genes: (AAZO_RS04425 and AAZO_RS24680) or AAZO_RS11115

3. 4-Hydroxyphenylpyruvate:oxygen oxidoreductase (hydroxylating,decarboxylating) (rxn01827_c0), EC 1.13.11.27
   O2 + p-hydroxyphenylpyruvate <-> CO2 + Homogentisate  (cytosol)
   Genes: AAZO_RS06390

4. all-trans-octaprenyl-diphosphate:4-hydroxybenzoate 3-octaprenyltransferase (rxn03893_c0), EC 2.5.1.-, 2.5.1.39
   4-Hydroxybenzoate + Farnesylfarnesylgeraniol -> PPi + H+ + 3-Octaprenyl-4-hydroxybenzoate  (cytosol)
   Genes: AAZO_RS19660

5. 3-octaprenyl-4-hydroxybenzoate carboxy-lyase (rxn03393_c0), EC 4.1.1.-
   H+ + 3-Octaprenyl-4-hydroxybenzoate -> CO2 + 2-Octaprenylphenol  (cytosol)
   Genes: AAZO_RS09670 or AAZO_RS08550

6. Chorismate hydroxymutase (rxn01258_c0), EC 5.4.4.2, 5.4.99.6
   Chorismate <-> Isochorismate  (cytosol)
   Genes: AAZO_RS06705

7. 2-succinyl-5-enolpyruvyl-6-hydroxy-3-cyclohexene-1-carboxylate synthase (rxn11702_c0), EC 2.2.1.9
   2-Oxoglutarate + H+ + Isochorismate -> CO2 + 2-Succinyl-5-enolpyruvyl-6-hydroxy-3-cyclohexene-1-carboxylate  (cytosol)
   Genes: AAZO_RS04465

8. 2-succinyl-6-hydroxy-2,4-cyclohexadiene-1-carboxylate synthase (rxn11703_c0), EC 4.2.99.20
   2-Succinyl-5-enolpyruvyl-6-hydroxy-3-cyclohexene-1-carboxylate -> Pyruvate + SHCHC  (cytosol)
   Genes: AAZO_RS17615

9. (1R,6R)-6-hydroxy-2-succinylcyclohexa-2,4-diene-1-carboxylate hydrolyase (2-succinylbenzoate-forming) (rxn02832_c0), EC 4.2.1.113
   SHCHC -> H2O + Succinylbenzoate  (cytosol)
   Genes: AAZO_RS06690

10. O-Succinylbenzoate:CoA ligase (AMP-forming) (rxn02831_c0), EC 6.2.1.26
   ATP + CoA + Succinylbenzoate -> PPi + AMP + H+ + Succinylbenzoyl-CoA  (cytosol)
   Genes: AAZO_RS06685

11. O-Succinylbenzoyl-CoA 1,4-dihydroxy-2-naphthoate-lyase (rxn02898_c0), EC 4.1.3.36
   Succinylbenzoyl-CoA -> CoA + 1-4-Dihydroxy-2-naphthoate  (cytosol)
   Genes: AAZO_RS04460

12. 4-(2-carboxyphenyl)-4-oxobutanoyl-CoA dehydratase (cyclizing) (rxn05024_c0), EC 4.1.3.36
   H+ + Succinylbenzoyl-CoA -> H2O + 1,4-Dihydroxy-2-naphthoyl-CoA  (cytosol)
   Genes: AAZO_RS04460

13. S-adenosyl-L-methionine:3-(all-trans-octaprenyl)benzene-1,2-diol 2-O-methyltransferase (rxn03395_c0), EC 2.1.1.222
   S-Adenosyl-L-methionine + 2-Octaprenyl-6-hydroxyphenol -> S-Adenosyl-homocysteine + H+ + 2-Octaprenyl-6-methoxyphenol  (cytosol)

14. rxn03397_c0, EC 2.1.1.201
   S-Adenosyl-L-methionine + 2-Octaprenyl-6-methoxy-1,4-benzoquinone -> S-Adenosyl-homocysteine + H+ + 2-Octaprenyl-3-methyl-6-methoxy-1,4-benzoquinone  (cytosol)

15. 2-Octaprenyl-3-methyl-6-methoxy-1,4-benzoquinone ,NADPH2:oxygen oxidoreductase (rxn04139_c0), EC 1.14.13.-
   NADPH + O2 + H+ + 2-Octaprenyl-3-methyl-6-methoxy-1,4-benzoquinone -> H2O + NADP + 2-Octaprenyl-3-methyl-5-hydroxy-6-methoxy-1,4-benzoquinone  (cytosol)

16. 3-demethylubiquinone-9 3-o-methyltransferase (rxn11946_c0), EC 2.1.1.64
   S-Adenosyl-L-methionine + 2-Octaprenyl-3-methyl-5-hydroxy-6-methoxy-1,4-benzoquinone -> S-Adenosyl-homocysteine + H+ + Ubiquinone-8  (cytosol)

Genes: AAZO_RS04460, AAZO_RS19660, AAZO_RS17615, AAZO_RS04425, AAZO_RS24680, AAZO_RS11115, AAZO_RS06390, AAZO_RS09670, AAZO_RS08550, AAZO_RS04465, AAZO_RS06685, AAZO_RS06705, AAZO_RS06690